Peptidoglycan biosynthesis in Brevibacillus centrosporus

Class: Cell wall biogenesis. Proteins placed by automatic annotation (unreviewed entries).

Member: D-alanine--D-alanine ligase (EC 6.3.2.4). Genes: ddl (SAMN05518846_10835, A0A1I3WBH9), ddl (SAMN05518846_12434, A0A1I4DHV3)
  2 D-alanine + ATP = D-alanyl-D-alanine + ADP + phosphate + H(+) [RHEA:11224]
Member: UDP-N-acetylmuramate dehydrogenase (EC 1.3.1.98). Genes: murB (SAMN05518846_104315, A0A1I3SYT3)
  UDP-N-acetyl-alpha-D-muramate + NADP(+) = UDP-N-acetyl-3-O-(1-carboxyvinyl)-alpha-D-glucosamine + NADPH + H(+) [RHEA:12248]
Member: glutamate racemase (EC 5.1.1.3). Genes: murI (SAMN05518846_1169, A0A1I4ATK4)
  L-glutamate = D-glutamate [RHEA:12813]
Member: UDP-N-acetylmuramoyl-L-alanine--D-glutamate ligase (EC 6.3.2.9). Genes: murD (SAMN05518846_104312, A0A1I3SWU7)
  UDP-N-acetyl-alpha-D-muramoyl-L-alanine + D-glutamate + ATP = UDP-N-acetyl-alpha-D-muramoyl-L-alanyl-D-glutamate + ADP + phosphate + H(+) [RHEA:16429]
Member: UDP-N-acetylglucosamine 1-carboxyvinyltransferase (EC 2.5.1.7). Genes: murA (SAMN05518846_104316, A0A1I3SWJ9), murA (SAMN05518846_10636, A0A1I3UL40), murA (SAMN05518846_10690, A0A1I3USS0)
  phosphoenolpyruvate + UDP-N-acetyl-alpha-D-glucosamine = UDP-N-acetyl-3-O-(1-carboxyvinyl)-alpha-D-glucosamine + phosphate [RHEA:18681]
Member: UDP-N-acetylmuramate--L-alanine ligase (EC 6.3.2.8). Genes: murC (SAMN05518846_108260, A0A1I3WR28)
  UDP-N-acetyl-alpha-D-muramate + L-alanine + ATP = UDP-N-acetyl-alpha-D-muramoyl-L-alanine + ADP + phosphate + H(+) [RHEA:23372]
Member: UDP-N-acetylmuramoyl-L-alanyl-D-glutamate--2,6-diaminopimelate ligase (EC 6.3.2.13). Genes: murE (SAMN05518846_104310, A0A1I3SYC5)
  UDP-N-acetyl-alpha-D-muramoyl-L-alanyl-D-glutamate + meso-2,6-diaminopimelate + ATP = UDP-N-acetyl-alpha-D-muramoyl-L-alanyl-gamma-D-glutamyl-meso-2,6-diaminopimelate + ADP + phosphate + H(+) [RHEA:23676]
Member: UDP-N-acetylmuramoyl-tripeptide--D-alanyl-D-alanine ligase (EC 6.3.2.10). Genes: murF (SAMN05518846_10833, A0A1I3WAM1)
  D-alanyl-D-alanine + UDP-N-acetyl-alpha-D-muramoyl-L-alanyl-gamma-D-glutamyl-meso-2,6-diaminopimelate + ATP = UDP-N-acetyl-alpha-D-muramoyl-L-alanyl-gamma-D-glutamyl-meso-2,6-diaminopimeloyl-D-alanyl-D-alanine + ADP + phosphate + H(+) [RHEA:28374]
Member: phospho-N-acetylmuramoyl-pentapeptide-transferase (EC 2.7.8.13). Genes: mraY (SAMN05518846_104311, A0A1I3SWS1)
  UDP-N-acetyl-alpha-D-muramoyl-L-alanyl-gamma-D-glutamyl-meso-2,6-diaminopimeloyl-D-alanyl-D-alanine + di-trans,octa-cis-undecaprenyl phosphate = di-trans,octa-cis-undecaprenyl diphospho-N-acetyl-alpha-D-muramoyl-L-alanyl-D-glutamyl-meso-2,6-diaminopimeloyl-D-alanyl-D-alanine + UMP [RHEA:28386]
Member: undecaprenyldiphospho-muramoylpentapeptide beta-N-acetylglucosaminyltransferase (EC 2.4.1.227). Genes: murG (SAMN05518846_104314, A0A1I3SXY5), murG (SAMN05518846_105214, A0A1I3U5W1)
  di-trans,octa-cis-undecaprenyl diphospho-N-acetyl-alpha-D-muramoyl-L-alanyl-D-glutamyl-meso-2,6-diaminopimeloyl-D-alanyl-D-alanine + UDP-N-acetyl-alpha-D-glucosamine = di-trans,octa-cis-undecaprenyl diphospho-[N-acetyl-alpha-D-glucosaminyl-(1->4)]-N-acetyl-alpha-D-muramoyl-L-alanyl-D-glutamyl-meso-2,6-diaminopimeloyl-D-alanyl-D-alanine + UDP + H(+) [RHEA:31227]
Other members. Genes: SAMN05518846_105301 (A0A1I3UCJ7), amj (SAMN05518846_10694, A0A1I3UR89), SAMN05518846_10788 (A0A1I3VQM2), SAMN05518846_108104 (A0A1I3WG10), murJ (SAMN05518846_116124, A0A1I4B3U8), SAMN05518846_1184 (A0A1I4BNT7)
